MapMan bin: Lipid metabolism > lipid degradation > fatty acid degradation > alpha-oxidation
Species: Capsicum annuum
Database: MapMan bin assignment (PLAZA 5.0)
Identifier: 5.7.3.4
Parent bin: Lipid metabolism > lipid degradation > fatty acid degradation
Child terms with annotated genes: Lipid metabolism > lipid degradation > fatty acid degradation > alpha-oxidation > alpha dioxygenase (6)

Lipid metabolism > lipid degradation > fatty acid degradation > alpha-oxidation > alpha dioxygenase (6):
CAN.G1129.28, CAN.G206.50, CAN.G206.49, CAN.G206.47, CAN.G1129.27, CAN.G206.48
